Chlorella_variabilis_iAJ526 (ankueken/Upstream_Algorithm): beta Alanine metabolism
Organism: Chlorella variabilis
8 reactions and 6 genes.

1. acrylyl_CoA reductase NADPH (ACRCOAR)
   Propenoyl-CoA + NADPH + H+ ⇌ Propionyl CoA + NADP  (cytosol)
   Genes: CHLNCDRAFT_138837

2. S_adenosylmethioninamine:spermidine 3_aminopropyltransferase (ASAPT), EC 2.5.1.16, 2.5.1.22
   5 Methylthioadenosine + Spermine + H+ ⇌ S Adenosylmethioninamine + Spermidine  (chloroplast)
   Genes: CHLNCDRAFT_26108

3. L_aspartate 1_carboxy_lyase beta_alanine_forming (ASCL)
   L Aspartate → beta Alanine + CO2  (cytosol)
   Genes: CHLNCDRAFT_35292

4. Pantoate_beta_alanine ligase (PBAL), EC 6.3.2.1
   ATP + beta Alanine + Pantoate → PPi + AMP + PAN + 2 H+  (cytosol)
   Genes: CHLNCDRAFT_28947

5. 3_hydroxypropionate dehydrogenase (HPDH)
   3-Hydroxypropanoate + NAD ⇌ 3 Oxopropanoate + NADH + H+  (cytosol)

6. methylmalonate_semialdehyde dehydrogenase acylating (MMSADH)
   3 Oxopropanoate + CoA + NADP → Acetyl CoA + CO2 + NADPH  (cytosol)
   Genes: CHLNCDRAFT_48751

7. spermine oxidase (SPOX)
   Spermine + O2 + H2O → Spermidine + beta-Aminopropion aldehyde + H2O2  (chloroplast)
   Genes: CHLNCDRAFT_142163

8. 3_aminopropanal:NAD oxidoreductase (APOR)
   beta-Aminopropion aldehyde + NAD + H2O → beta Alanine + NADH + 2 H+  (chloroplast)